Metabolism of amine-derived hormones

Organism: Caenorhabditis elegans
Source: Reactome R-CEL-209776; GO: primary metabolic process (GO:0044238)

Inferred computationally, by protein orthology, from the curated human pathway; names of forms and residue numbers follow that pathway's proteins.

Parent pathway: Amino acid and derivative metabolism
Sub-pathways:
- Serotonin and melatonin biosynthesis
- Thyroxine biosynthesis
- Catecholamine biosynthesis

References, PMID: 16942634, 3297964, 10691773

Participating genes (sub-pathways included) (19): O17394, anmt-1, anmt-2, anmt-3, bas-1, bli-3, cat-2, cav-1, cav-2, doxa-1, duox-2, mlt-7, pxn-1, pxn-2, skpo-1, skpo-2, skpo-3, sup-18, tph-1